Galactarate degradation in Intestinirhabdus alba

Class: Carbohydrate acid metabolism. Proteins placed by automatic annotation (unreviewed entries).

Sub-pathway: D-glycerate from galactarate
Step 1 of 3: galactarate dehydratase (EC 4.2.1.42). Genes: garD (GJV78_05690, A0A6L6IIK1)
  galactarate = 5-dehydro-4-deoxy-D-glucarate + H2O [RHEA:16005]
Step 2 of 3: 2-dehydro-3-deoxyglucarate aldolase (EC 4.1.2.20). Genes: garL (GJV78_05700, A0A6L6IJJ0)
  2-dehydro-3-deoxy-D-glucarate = 2-hydroxy-3-oxopropanoate + pyruvate [RHEA:10268]
  5-dehydro-4-deoxy-D-glucarate = 2-hydroxy-3-oxopropanoate + pyruvate [RHEA:27726]
  D-glyceraldehyde + pyruvate = 2-dehydro-3-deoxy-L-galactonate [RHEA:80055]
Step 3 of 3: 2-hydroxy-3-oxopropionate reductase (EC 1.1.1.60). Genes: garR (GJV78_05705, A0A6L6IIS3)
  (R)-glycerate + NADP(+) = 2-hydroxy-3-oxopropanoate + NADPH + H(+) [RHEA:18841]
  (R)-glycerate + NAD(+) = 2-hydroxy-3-oxopropanoate + NADH + H(+) [RHEA:18845]
